# LOC103333676 targets

Organism: Prunus mume
Source: PlantRegMap
Method: promoter motif matches that lie in conserved elements or pass the FunTFBS conservation filter

Targets with a functional binding site (FunTFBS) (301):
LOC103318585 LOC103318618 LOC103318656 LOC103318762 LOC103318768 LOC103318792 LOC103318874 LOC103318880 LOC103318881 LOC103319058 LOC103319127 LOC103319168 LOC103319268 LOC103319409 LOC103319447 LOC103319540 LOC103319601 LOC103319631 LOC103319689 LOC103319718 LOC103319726 LOC103319736 LOC103319848 LOC103319864 LOC103319947
LOC103319991 LOC103320097 LOC103320343 LOC103320344 LOC103320378 LOC103320406 LOC103320420 LOC103320476 LOC103320517 LOC103320568 LOC103320609 LOC103320611 LOC103320616 LOC103320627 LOC103320755 LOC103320859 LOC103320919 LOC103321095 LOC103321096 LOC103321105 LOC103321133 LOC103321184 LOC103321310 LOC103321461 LOC103321591
LOC103321616 LOC103321780 LOC103322029 LOC103322030 LOC103322305 LOC103322568 LOC103322569 LOC103322620 LOC103322641 LOC103322663 LOC103322729 LOC103322747 LOC103322800 LOC103322814 LOC103323002 LOC103323218 LOC103323238 LOC103323251 LOC103323259 LOC103323782 LOC103323943 LOC103323948 LOC103324052 LOC103324074 LOC103324125
LOC103324296 LOC103324403 LOC103324447 LOC103324538 LOC103324539 LOC103324739 LOC103324869 LOC103324888 LOC103325044 LOC103325252 LOC103325261 LOC103325319 LOC103325337 LOC103325351 LOC103325385 LOC103325642 LOC103325774 LOC103325808 LOC103325899 LOC103325954 LOC103326066 LOC103326087 LOC103326425 LOC103326659 LOC103326836
LOC103327081 LOC103327096 LOC103327163 LOC103327251 LOC103327260 LOC103327348 LOC103327411 LOC103327476 LOC103327576 LOC103327591 LOC103327637 LOC103327692 LOC103327701 LOC103327765 LOC103327834 LOC103327847 LOC103327864 LOC103327936 LOC103327940 LOC103328042 LOC103328075 LOC103328159 LOC103328181 LOC103328250 LOC103328252
LOC103328458 LOC103328567 LOC103328807 LOC103328876 LOC103328887 LOC103329034 LOC103329146 LOC103329154 LOC103329852 LOC103329943 LOC103330064 LOC103330067 LOC103330320 LOC103330385 LOC103330474 LOC103330549 LOC103330553 LOC103330592 LOC103330621 LOC103330691 LOC103331089 LOC103331511 LOC103331525 LOC103331543 LOC103331796
LOC103331843 LOC103331857 LOC103331901 LOC103332309 LOC103332561 LOC103332660 LOC103332699 LOC103332706 LOC103332932 LOC103333075 LOC103333110 LOC103333148 LOC103333149 LOC103333231 LOC103333358 LOC103333369 LOC103333506 LOC103333507 LOC103333513 LOC103333514 LOC103333542 LOC103333549 LOC103333707 LOC103333745 LOC103333746
LOC103333771 LOC103333816 LOC103333945 LOC103333981 LOC103334018 LOC103334019 LOC103334135 LOC103334228 LOC103334306 LOC103334328 LOC103334460 LOC103334495 LOC103334505 LOC103334820 LOC103334883 LOC103334901 LOC103334924 LOC103335217 LOC103335244 LOC103335522 LOC103335597 LOC103335598 LOC103335805 LOC103335831 LOC103335902
LOC103335924 LOC103335961 LOC103336270 LOC103336470 LOC103336516 LOC103336529 LOC103336530 LOC103336540 LOC103336541 LOC103336594 LOC103336646 LOC103336654 LOC103336732 LOC103336759 LOC103336872 LOC103336886 LOC103336888 LOC103336982 LOC103337453 LOC103337475 LOC103337503 LOC103337720 LOC103337836 LOC103337837 LOC103338222
LOC103338286 LOC103338302 LOC103338534 LOC103338683 LOC103338690 LOC103338854 LOC103338873 LOC103338900 LOC103338981 LOC103338987 LOC103339079 LOC103339159 LOC103339168 LOC103339189 LOC103339394 LOC103339562 LOC103339612 LOC103339673 LOC103339790 LOC103339882 LOC103339965 LOC103339966 LOC103340056 LOC103340081 LOC103340156
LOC103340551 LOC103340724 LOC103340820 LOC103340895 LOC103340939 LOC103341001 LOC103341016 LOC103341074 LOC103341202 LOC103341290 LOC103341291 LOC103341336 LOC103341650 LOC103341969 LOC103341984 LOC103342112 LOC103342216 LOC103342228 LOC103342232 LOC103342247 LOC103342311 LOC103342333 LOC103342536 LOC103342596 LOC103342954
LOC103343122 LOC103343491 LOC103343538 LOC103343804 LOC103343950 LOC103344505 LOC103344644 LOC107880104 LOC107880430 LOC107881156 LOC107881239 LOC107881465 LOC107881578 LOC107881714 LOC107881744 LOC107881745 LOC107881755 LOC107881811 LOC107881829 TRNAE-CUC TRNAF-GAA TRNAK-CUU TRNAM-CAU TRNAR-ACG TRNAR-CCU
TRNAY-GUA

Targets with a motif in a conserved element (515):
LOC103318617, LOC103318736, LOC103318737, LOC103318810, LOC103318851, LOC103318885, LOC103318940, LOC103318979, LOC103318986, LOC103319013, LOC103319081, LOC103319082, LOC103319300, LOC103319345, LOC103319424, LOC103319634, LOC103319657, LOC103319682, LOC103319728, LOC103319844, LOC103320078, LOC103320180, LOC103320201, LOC103320254, LOC103320393,
LOC103320506, LOC103320541, LOC103320558, LOC103320559, LOC103320586, LOC103320716, LOC103320846, LOC103320864, LOC103320874, LOC103320906, LOC103320909, LOC103320932, LOC103320952, LOC103320954, LOC103320989, LOC103320992, LOC103321012, LOC103321027, LOC103321102, LOC103321104, LOC103321220, LOC103321392, LOC103321460, LOC103321492, LOC103321517,
LOC103321521, LOC103321556, LOC103321634, LOC103321659, LOC103321678, LOC103321715, LOC103321788, LOC103321789, LOC103321835, LOC103321849, LOC103321880, LOC103321916, LOC103321934, LOC103322034, LOC103322046, LOC103322089, LOC103322092, LOC103322190, LOC103322192, LOC103322236, LOC103322245, LOC103322452, LOC103322587, LOC103322733, LOC103322774,
LOC103322884, LOC103322887, LOC103322908, LOC103323121, LOC103323193, LOC103323234, LOC103323262, LOC103323265, LOC103323282, LOC103323497, LOC103323520, LOC103323564, LOC103323608, LOC103323739, LOC103323798, LOC103323804, LOC103323841, LOC103323858, LOC103323975, LOC103323976, LOC103324129, LOC103324216, LOC103324218, LOC103324332, LOC103324363,
LOC103324364, LOC103324460, LOC103324519, LOC103324527, LOC103324528, LOC103324670, LOC103324689, LOC103324796, LOC103324800, LOC103324836, LOC103324951, LOC103324953, LOC103325070, LOC103325163, LOC103325221, LOC103325307, LOC103325357, LOC103325448, LOC103325450, LOC103325563, LOC103325578, LOC103325810, LOC103325828, LOC103325845, LOC103325847,
LOC103325883, LOC103325946, LOC103326068, LOC103326158, LOC103326193, LOC103326196, LOC103326281, LOC103326349, LOC103326399, LOC103326460, LOC103326471, LOC103326525, LOC103326532, LOC103326567, LOC103326599, LOC103326683, LOC103326829, LOC103326850, LOC103326879, LOC103326895, LOC103327114, LOC103327135, LOC103327236, LOC103327250, LOC103327443,
LOC103327532, LOC103327611, LOC103327699, LOC103327700, LOC103327702, LOC103327921, LOC103327991, LOC103328034, LOC103328158, LOC103328180, LOC103328195, LOC103328307, LOC103328339, LOC103328423, LOC103328564, LOC103328648, LOC103328690, LOC103328803, LOC103328905, LOC103328960, LOC103329109, LOC103329250, LOC103329276, LOC103329302, LOC103329305,
LOC103329329, LOC103329330, LOC103329393, LOC103329425, LOC103329499, LOC103329573, LOC103329618, LOC103329657, LOC103329705, LOC103329760, LOC103329773, LOC103329777, LOC103329779, LOC103329781, LOC103329881, LOC103329959, LOC103329960, LOC103330092, LOC103330111, LOC103330179, LOC103330213, LOC103330221, LOC103330242, LOC103330275, LOC103330293,
LOC103330412, LOC103330471, LOC103330487, LOC103330542, LOC103330556, LOC103330585, LOC103330642, LOC103330668, LOC103330673, LOC103330685, LOC103330782, LOC103330823, LOC103330849, LOC103330852, LOC103330854, LOC103331003, LOC103331007, LOC103331030, LOC103331078, LOC103331107, LOC103331166, LOC103331205, LOC103331227, LOC103331313, LOC103331341,
LOC103331365, LOC103331392, LOC103331504, LOC103331547, LOC103331653, LOC103331682, LOC103331684, LOC103331701, LOC103331726, LOC103331728, LOC103331832, LOC103332153, LOC103332295, LOC103332356, LOC103332539, LOC103332634, LOC103332658, LOC103332674, LOC103332734, LOC103332751, LOC103332753, LOC103332795, LOC103332815, LOC103332832, LOC103332839,
LOC103332869, LOC103332912, LOC103333015, LOC103333047, LOC103333051, LOC103333054, LOC103333084, LOC103333093, LOC103333190, LOC103333302, LOC103333324, LOC103333335, LOC103333353, LOC103333392, LOC103333456, LOC103333495, LOC103333530, LOC103333615, LOC103333632, LOC103333642, LOC103333647, LOC103333710, LOC103333744, LOC103333790, LOC103333791,
LOC103333819, LOC103333836, LOC103333840, LOC103333864, LOC103333964, LOC103333967, LOC103333976, LOC103333979, LOC103334000, LOC103334011, LOC103334106, LOC103334131, LOC103334146, LOC103334253, LOC103334279, LOC103334307, LOC103334346, LOC103334347, LOC103334483, LOC103334487, LOC103334514, LOC103334525, LOC103334542, LOC103334586, LOC103334587,
LOC103334622, LOC103334627, LOC103334776, LOC103334790, LOC103334870, LOC103334872, LOC103335018, LOC103335022, LOC103335039, LOC103335080, LOC103335367, LOC103335962, LOC103336058, LOC103336070, LOC103336071, LOC103336084, LOC103336258, LOC103336271, LOC103336310, LOC103336365, LOC103336445, LOC103336537, LOC103336538, LOC103336578, LOC103336597,
LOC103336630, LOC103336658, LOC103336688, LOC103336784, LOC103336827, LOC103336856, LOC103337158, LOC103337203, LOC103337233, LOC103337272, LOC103337305, LOC103337355, LOC103337364, LOC103337391, LOC103337481, LOC103337571, LOC103337600, LOC103337667, LOC103337696, LOC103337721, LOC103337742, LOC103337770, LOC103337786, LOC103337795, LOC103337798,
LOC103337877, LOC103337886, LOC103337900, LOC103338023, LOC103338050, LOC103338216, LOC103338227, LOC103338276, LOC103338281, LOC103338288, LOC103338294, LOC103338320, LOC103338381, LOC103338421, LOC103338425, LOC103338471, LOC103338474, LOC103338485, LOC103338587, LOC103338696, LOC103338697, LOC103338744, LOC103338752, LOC103338773, LOC103338850,
LOC103338864, LOC103338884, LOC103338886, LOC103338897, LOC103339285, LOC103339314, LOC103339361, LOC103339369, LOC103339376, LOC103339423, LOC103339504, LOC103339532, LOC103339631, LOC103339657, LOC103339664, LOC103339672, LOC103339683, LOC103339698, LOC103339781, LOC103339852, LOC103339928, LOC103339932, LOC103339974, LOC103340008, LOC103340009,
LOC103340087, LOC103340092, LOC103340192, LOC103340270, LOC103340271, LOC103340354, LOC103340442, LOC103340450, LOC103340524, LOC103340536, LOC103340564, LOC103340727, LOC103340730, LOC103340786, LOC103340817, LOC103340843, LOC103340844, LOC103340856, LOC103340889, LOC103341120, LOC103341156, LOC103341195, LOC103341200, LOC103341217, LOC103341261,
LOC103341319, LOC103341343, LOC103341413, LOC103341436, LOC103341442, LOC103341472, LOC103341477, LOC103341503, LOC103341555, LOC103341623, LOC103341641, LOC103341645, LOC103341763, LOC103341764, LOC103341840, LOC103341996, LOC103342041, LOC103342180, LOC103342363, LOC103342365, LOC103342463, LOC103342495, LOC103342529, LOC103342606, LOC103342678,
LOC103342703, LOC103342800, LOC103342833, LOC103342914, LOC103342933, LOC103342938, LOC103342976, LOC103342978, LOC103343026, LOC103343069, LOC103343094, LOC103343116, LOC103343172, LOC103343173, LOC103343210, LOC103343278, LOC103343315, LOC103343449, LOC103343454, LOC103343483, LOC103343520, LOC103343876, LOC103343933, LOC103343934, LOC103343964,
LOC103343977, LOC103343979, LOC103344006, LOC103344035, LOC103344038, LOC103344224, LOC103344349, LOC103344492, LOC103344528, LOC103344594, LOC103344631, LOC103344641, LOC103344676, LOC103344677, LOC103344678, LOC107880114, LOC107880121, LOC107880237, LOC107880243, LOC107880268, LOC107880405, LOC107880441, LOC107880480, LOC107880525, LOC107880539,
LOC107880690, LOC107880725, LOC107880905, LOC107881259, LOC107881414, LOC107881449, LOC107881573, LOC107881675, rpoC2, TRNAG-GCC, TRNAL-CAA, TRNAL-UAA, TRNAS-GCU, TRNAT-UGU, TRNAW-CCA
